A KEGG organism pathway
Organism: Campylobacter hominis (Prokaryotes > Bacteria > Campylobacterota > Campylobacter)
Derived from the reference map by orthology, which does not show that the pathway is active here.

[Genes]
- CHAB381_0998: (Di)nucleoside polyphosphate hydrolase [K08311; EC 3.6.1.-]
- eno (CHAB381_1786): phosphopyruvate hydratase [K01689; EC 4.2.1.11]
- CHAB381_0237: polyribonucleotide nucleotidyltransferase (Polynucleotidephosphorylase) (PNPase) [K00962; EC 2.7.7.8]
- CHAB381_0372: ribonuclease R [K12573; EC 3.1.13.1]
- rho (CHAB381_1344): transcription termination factor Rho [K03628]
- CHAB381_1330: conserved hypothetical protein [K18682; EC 3.1.-.-]
- CHAB381_1747: metallo-beta-lactamase family protein [K12574; EC 3.1.-.-]
- dnaK (CHAB381_1119): chaperone protein DnaK [K04043]
- groL (CHAB381_0568): chaperonin GroL [K04077; EC 5.6.1.7]
- ppk (CHAB381_1724): polyphosphate kinase [K00937; EC 2.7.4.1]
- CHAB381_0981: polyphosphate kinase 2 [K22468; EC 2.7.4.34]

This pathway is RNA degradation - Campylobacter hominis.
KEGG pathway cha03018
Class: Genetic Information Processing > Folding, sorting and degradation
